MapMan bin: Amino acid metabolism > biosynthesis > aspartate family > aspartate-derived amino acids > methionine > salvage pathway > trifunctional methylthioribulose-1-phosphate dehydratase/enolase/phosphatase (DEP)
Species: Fragaria vesca
Database: MapMan bin assignment (PLAZA 5.0)
Identifier: 4.1.2.2.6.4.4
Parent bin: Amino acid metabolism > biosynthesis > aspartate family > aspartate-derived amino acids > methionine > salvage pathway

Genes assigned to this bin (1):
- FvH4_3g19790
